A KEGG organism pathway
Organism: Pogonomyrmex barbatus (red harvester ant) (Eukaryotes > Animals > Insects > Hymenoptera)
Derived from the reference map by orthology, which does not show that the pathway is active here.

Reactions
* L-Asparaginyl-tRNA(Asn) => L-Aspartyl-tRNA(Asn). L-Asparaginyl-tRNA(Asn) + L-Glutamate + Orthophosphate + ADP <=> L-Aspartyl-tRNA(Asn) + L-Glutamine + ATP + H2O (R04212, EC 6.3.5.6). Catalysed by aspartyl-tRNA(Asn)/glutamyl-tRNA(Gln) amidotransferase subunit A: GatA (105431989); aspartyl-tRNA(Asn)/glutamyl-tRNA(Gln) amidotransferase subunit B: GatB (105426808); aspartyl-tRNA(Asn)/glutamyl-tRNA(Gln) amidotransferase subunit C: GatC (105426804).
* Glutaminyl-tRNA => L-Glutamyl-tRNA(Gln). Glutaminyl-tRNA + L-Glutamate + Orthophosphate + ADP <=> L-Glutamyl-tRNA(Gln) + L-Glutamine + ATP + H2O (R03905, EC 6.3.5.7). Catalysed by aspartyl-tRNA(Asn)/glutamyl-tRNA(Gln) amidotransferase subunit A: GatA; aspartyl-tRNA(Asn)/glutamyl-tRNA(Gln) amidotransferase subunit B: GatB; aspartyl-tRNA(Asn)/glutamyl-tRNA(Gln) amidotransferase subunit C: GatC.
* L-Proline => L-Prolyl-tRNA(Pro). ATP + L-Proline + tRNA(Pro) <=> AMP + Diphosphate + L-Prolyl-tRNA(Pro) (R03661, EC 6.1.1.15). Catalysed by bifunctional glutamyl/prolyl-tRNA synthetase: GluProRS (105428077).
* L-Glutamate => L-Glutamyl-tRNA(Glu). tRNA(Glu) + L-Glutamate + ATP <=> L-Glutamyl-tRNA(Glu) + Diphosphate + AMP (R05578, EC 6.1.1.17). Catalysed by glutamyl-tRNA synthetase: GluRS-m (105428142); bifunctional glutamyl/prolyl-tRNA synthetase: GluProRS.

The pathway described above: Aminoacyl-tRNA biosynthesis - Pogonomyrmex barbatus (red harvester ant)
KEGG pathway pbar00970
Class: Genetic Information Processing > Translation
